MapMan bin: Vesicle trafficking > ER export trafficking > vesicle tethering > TRAPP-I tethering complex > component TRAPPC6/TRS33
Species: Carpinus fangiana
Database: MapMan bin assignment (PLAZA 5.0)
Identifier: 22.1.3.1.6
Parent bin: Vesicle trafficking > ER export trafficking > vesicle tethering > TRAPP-I tethering complex

Genes assigned to this bin (3):
- Cfa006506
- Cfa006508
- Cfa024495
